One subsystem of EMBL GEMs Deferrisoma camini S3R1, a genome-scale metabolic model of Deferrisoma camini S3R1: 6 reactions and 10 genes.
The model file names no subsystems; reactions are grouped by the subsystem or pathway that their identifiers have in BiGG, VMH, KEGG or MetaCyc, so a group may be only a fragment of its pathway.

1. Formate dehydrogenase (quinone-8: 2 protons), EC 1.2.2.1
   Formate [cytosol] + 3 H+ [cytosol] + Ubiquinone-8 [cytosol] => CO2 [cytosol] + Ubiquinol-8 [cytosol] + 2 H+ [extracellular space]
   Genes: WP_084319009.1

2. NADH dehydrogenase (menaquinone-8 & 0 protons)
   H+ + Menaquinone 8 + NADH => Menaquinol 8 + NAD+  (cytosol)
   Genes: WP_025322605.1

3. NADPH Quinone Reductase (Menaquinone-8)
   H+ + Menaquinone 8 + NADPH => Menaquinol 8 + NADP+  (cytosol)
   Genes: WP_025322605.1

4. Nitrite Reductase (NADH), EC 1.7.1.4
   5 H+ + 3 NADH + Nitrite => 2 H2O + 3 NAD+ + Ammonium  (cytosol)
   Genes: WP_084318988.1

5. Succinate dehyrdogenase
   FADH2 + Ubiquinone-8 => FAD + Ubiquinol-8  (cytosol)
   Genes: WP_025321977.1 and WP_025321978.1 and WP_025321979.1

6. Thioredoxin reductase (NADPH), EC 1.8.1.9
   H+ + NADPH + Oxidized thioredoxin => NADP+ + Reduced thioredoxin  (cytosol)
   Genes: WP_025321830.1 or WP_084318609.1 or WP_084318788.1 or WP_084319546.1

Genes: WP_084319009.1, WP_025322605.1, WP_084318988.1, WP_025321977.1, WP_025321978.1, WP_025321979.1, WP_025321830.1, WP_084318609.1, WP_084318788.1, WP_084319546.1

Subsystem: Oxidative Phosphorylation